Oxidative phosphorylation in Sistotremastrum suecicum HHB10207 ss-3

Class: Energy metabolism. Proteins placed by automatic annotation (unreviewed entries).

Other members. Genes: SISSUDRAFT_1062677 (A0A166CNW7), SISSUDRAFT_1061210 (A0A166EAX4), SISSUDRAFT_503288 (A0A166IKC0)
